Organism: Desulfoprunum benzoelyticum. Proteins placed by automatic annotation (unreviewed entries).

Member: ribonucleoside-diphosphate reductase (EC 1.17.4.1). Genes: HNQ81_001287 (A0A840URW3)
  a 2'-deoxyribonucleoside 5'-diphosphate + [thioredoxin]-disulfide + H2O = a ribonucleoside 5'-diphosphate + [thioredoxin]-dithiol [RHEA:23252]

Pathway: DNA replication (genetic information processing) in Desulfoprunum benzoelyticum.
